MapMan bin: Chromatin organisation > nucleosome remodeling > SWI/SNF chromatin remodeling complexes > core modules > component ARP7
Species: Oryza brachyantha
Database: MapMan bin assignment (PLAZA 5.0)
Identifier: 12.4.1.1.4
Parent bin: Chromatin organisation > nucleosome remodeling > SWI/SNF chromatin remodeling complexes > core modules

Genes assigned to this bin (1):
- LOC102722562 (actin-related protein 7)
